superpathway of guanosine nucleotides degradation (plants)

Organism: Panicum virgatum
Source: SwitchgrassCyc enzyme list, placed on PMN pathways by enzyme name (computationally predicted pathway/genome database)

Steps:
[guanosine nucleotides degradation II]
1. GMP + H2O => guanosine + phosphate (EC 3.1.3.5; RXN-7609)
   no enzyme is linked to this step in the database
2. guanosine + H2O => D-ribofuranose + guanine (EC 3.2.2.1; RXN0-366)
   no enzyme is linked to this step in the database
3. H+ + H2O + guanine => xanthine + ammonium (EC 3.5.4.3; GUANINE-DEAMINASE-RXN)
   enzyme: guanine deaminase, encoded by Pavir.2KG139800, Pavir.2KG138000, Pavir.2NG108500, Pavir.9NG022100, Pavir.2NG108600, Pavir.2NG109446
4. xanthine + NAD+ + H2O <=> urate + NADH + H+ (EC 1.17.1.4; RXN0-901)
   enzyme: xanthine:NAD+ oxidoreductase, encoded by Pavir.9NG506500
[guanosine nucleotides degradation I]
5. H+ + H2O + guanosine => ammonium + xanthosine (EC 3.5.4.15; GUANOSINE-DEAMINASE-RXN)
   no enzyme is linked to this step in the database
   follows step 1
6. xanthosine + H2O => D-ribofuranose + xanthine (EC 3.2.2.1; RXN0-363)
   no enzyme is linked to this step in the database

Genes (7): Pavir.2KG139800, Pavir.2KG138000, Pavir.2NG108500, Pavir.9NG022100, Pavir.2NG108600, Pavir.2NG109446, Pavir.9NG506500

Identifier: PWY-6595
Pathway class: Guanosine Nucleotide Degradation
Part of: purine nucleotides degradation I (plants)
Sub-pathways: guanosine nucleotides degradation II; guanosine nucleotides degradation I
Linked pathways: urate -> urate conversion to allantoin I
Evidence in the reference record: curator inference

Summary (from the reference record of this pathway):
In most plants, purine nucleotides are completely degraded to CO2 and ammonia via the ureides (S)-(+)-allantoin and allantoate. This degradation proceeds via the intermediates xanthine and urate. The initial step of GMP degradation is the conversion of GMP to guanosine, which can be degraded to xanthine in two ways (via guanine or xanthosine) depending on the order in which a deaminase and a nucleosidase act. Studies in tea leaves and cultured Catharanthus roseus cells showed that guanosine deaminase activity was much higher than that of guanine deaminase. It indicates the degradation pathway of GMP via xanthosine is likely to be the major route in this plant. However, the guanosine deaminase enzymatic activity has not been reported from other sources. Regardless of the exact steps leading to its formation, xanthine is converted to urate by xanthine dehydrogenase [PMID 14726515], and the latter is converted to (S)-(+)-allantoin as described in urate conversion to allantoin I. The plant pathway is very similar to that found in mammals. However, mammals do not have the enzyme guanosine deaminase (EC 3.5.4.15) [PMID 14725335] (see purine nucleotides degradation II (aerobic)).
